A KEGG organism pathway
Organism: Buteo buteo (common buzzard) (Eukaryotes > Animals > Birds > Accipitriformes)
Genes are placed on KEGG's reference pathway by orthology. The organism may not use every step.
Only part of this genome's gene assignments is listed here.

[Reactions]
D-Glucose => D-Glucose 6-phosphate. ATP + D-Glucose <=> ADP + D-Glucose 6-phosphate (R00299, EC 2.7.1.2). Catalysed by glucokinase: GCK (142038362).

This pathway is Neomycin, kanamycin and gentamicin biosynthesis - Buteo buteo (common buzzard).
KEGG pathway bbut00524
Class: Metabolism > Biosynthesis of other secondary metabolites
